LSM8: predicted functional interactions
Reactome functional interaction network. Organism: Homo sapiens.

LSM8 has a predicted functional interaction (classifier score) with BUD31 (0.91), CSTF2 (0.89), CWC15 (0.91), CWC22 (0.90), DDX39A (0.93), DHX16 (0.90), LARP7 (0.91), LSM1 (0.94), RBM22 (0.90), SNW1 (0.89).